RNA biosynthesis > transcriptional regulation > transcriptional repression > transcriptional co-repressor (AFP/NINJA)
Triticum dicoccoides, MapMan bin assignment (PLAZA 5.0)

Identifier: 15.5.51.3
Parent bin: RNA biosynthesis > transcriptional regulation > transcriptional repression

Genes assigned to this bin (10):
LOC119283405, LOC119291213, LOC119291464, LOC119295335, LOC119363051, TRIDC2AG022510, TRIDC3BG085790, TRIDC4AG007960, TRIDC4BG043050, TRIDC7BG044540
